Methane metabolism - Kaistella faecalis
KEGG pathway cfae00680
Organism: Kaistella faecalis (Prokaryotes > Bacteria > Bacteroidota > Kaistella)
Genes are placed on KEGG's reference pathway by orthology. The organism may not use every step.
Class: Metabolism > Energy metabolism

Methane is metabolized principally by methanotrophs and methanogens in the global carbon cycle. Methanotrophs consume methane as the only source of carbon, while methanogens produce methane as a metabolic byproduct. Methylotrophs, which are microorganisms that can obtain energy for growth by oxidizing one-carbon compounds, such as methanol and methane, are situated between methanotrophs and methanogens. Methanogens can obtain energy for growth by converting a limited number of substrates to methane under anaerobic conditions. Three types of methanogenic pathways are known: CO2 to methane, methanol to methane, and acetate to methane. Methanogens use 2-mercaptoethanesulfonate (CoM; coenzyme M) as the terminal methyl carrier in methanogenesis and have four enzymes for CoM biosynthesis. Coenzyme B-Coenzyme M heterodisulfide reductase (Hdr), requiring for the final reaction steps of methanogenic pathway, is divided into two types: cytoplasmic HdrABC in most methanogens and membrane-bound HdrED in Methanosarcina species. In methanotrophs and methyltrophs methane is oxidized to form formaldehyde, which is at the diverging point for further oxidation to CO2 for energy source and assimilation for biosynthesis. There are three pathways that convert formaldehyde to C2 or C3 compounds: serine pathway, ribulose monophosphate pathway, and xylulose monophosphate pathway. The first two pathways are found in prokaryotes and the third is found in yeast. As a special case of methylotrophs, various amines can be used as carbon sources in trimethylamine metabolism.

## Serine biosynthesis, glycerate-3P => serine (module M00020, partly present)
1) 3-Phospho-D-glycerate => 3-Phosphonooxypyruvate. 3-Phospho-D-glycerate + NAD+ <=> 3-Phosphonooxypyruvate + NADH + H+ (R01513, EC 1.1.1.95). Catalysed by D-3-phosphoglycerate dehydrogenase / 2-oxoglutarate reductase: LL667_07745, LL667_10150, LL667_12105.
2) 3-Phosphonooxypyruvate => O-Phospho-L-serine. O-Phospho-L-serine + 2-Oxoglutarate <=> 3-Phosphonooxypyruvate + L-Glutamate (R04173, EC 2.6.1.52). Catalysed by phosphoserine aminotransferase: serC (LL667_12110).
3) O-Phospho-L-serine => L-Serine. Reaction R00582. No gene is listed for this step.

## Formaldehyde assimilation, xylulose monophosphate pathway (module M00344, partly present)
1) Formaldehyde => Glycerone. Reaction R01440. No gene is listed for this step.
2) Glycerone => Glycerone phosphate. Reaction R01011. No gene is listed for this step.
3) Glycerone phosphate <=> D-Fructose 1,6-bisphosphate. D-Fructose 1,6-bisphosphate <=> Glycerone phosphate + D-Glyceraldehyde 3-phosphate (R01068, EC 4.1.2.13). Catalysed by fructose-bisphosphate aldolase, class II: fbaA (LL667_06450).
4) D-Fructose 1,6-bisphosphate => D-Fructose 6-phosphate. D-Fructose 1,6-bisphosphate + H2O <=> D-Fructose 6-phosphate + Orthophosphate (R00762, EC 3.1.3.11). Catalysed by fructose-1,6-bisphosphatase I: fbp (LL667_09275).

## Further reactions
Glycine => L-Serine. 5,10-Methylenetetrahydrofolate + Glycine + H2O <=> Tetrahydrofolate + L-Serine (R00945, EC 2.1.2.1). Catalysed by glycine hydroxymethyltransferase: LL667_08880.
2-Phospho-D-glycerate <=> Phosphoenolpyruvate. 2-Phospho-D-glycerate <=> Phosphoenolpyruvate + H2O (R00658, EC 4.2.1.11). Catalysed by enolase 1/2/3: eno (LL667_04910).
Phosphoenolpyruvate => Oxaloacetate. Orthophosphate + Oxaloacetate <=> H2O + Phosphoenolpyruvate + CO2 (R00345, EC 4.1.1.31). Catalysed by phosphoenolpyruvate carboxylase: LL667_10515.
Oxaloacetate => (S)-Malate. (S)-Malate + NAD+ <=> Oxaloacetate + NADH + H+ (R00342, EC 1.1.1.37). Catalysed by malate dehydrogenase: LL667_03915.
Coenzyme M 7-mercaptoheptanoylthreonine-phosphate heterodisulfide => Coenzyme B + Coenzyme M. Coenzyme M 7-mercaptoheptanoylthreonine-phosphate heterodisulfide + Dihydromethanophenazine <=> Coenzyme B + Coenzyme M + Methanophenazine (R04540, EC 1.8.98.1). Catalysed by heterodisulfide reductase subunit D: LL667_07705.
Acetate <=> Acetyl-CoA. ATP + Acetate + CoA <=> AMP + Diphosphate + Acetyl-CoA (R00235, EC 6.2.1.1). Catalysed by acetyl-CoA synthetase: acs (LL667_11940).
(2R)-3-Sulfolactate => 3-Sulfopyruvate. (2R)-3-Sulfolactate + NAD+ <=> 3-Sulfopyruvate + NADH + H+ (R07136, EC 1.1.1.37). Catalysed by malate dehydrogenase: LL667_03915.
D-Fructose 6-phosphate => D-Fructose 1,6-bisphosphate. ATP + D-Fructose 6-phosphate <=> ADP + D-Fructose 1,6-bisphosphate (R00756, EC 2.7.1.11). Catalysed by 6-phosphofructokinase 1: pfkA (LL667_03230).
L-Serine => 5,10-Methylenetetrahydromethanopterin. L-Serine + 5,6,7,8-Tetrahydromethanopterin <=> 5,10-Methylenetetrahydromethanopterin + Glycine + H2O (R09099, EC 2.1.2.1). Catalysed by glycine hydroxymethyltransferase: LL667_08880.
2-Phospho-D-glycerate <=> 3-Phospho-D-glycerate (R01518, EC 5.4.2.12). Catalysed by 2,3-bisphosphoglycerate-independent phosphoglycerate mutase: gpmI (LL667_00860).

## Compounds on the reference map, across all species
CO2; Pyruvate; Acetyl-CoA; Acetate; Oxaloacetate; Glycine; Glyoxylate; Formate; L-Serine; Formaldehyde; Phosphoenolpyruvate; L-Tyrosine; D-Fructose 6-phosphate; Tetrahydrofolate; Glycerone phosphate; D-Glyceraldehyde 3-phosphate; Methanol; 5,10-Methylenetetrahydrofolate; (S)-Malate; Hydroxypyruvate; Glycerone; 3-Phospho-D-glycerate; D-Ribulose 5-phosphate; Methylamine; Acetyl phosphate; D-Xylulose 5-phosphate; CO; D-Glycerate; 2-Oxoadipate; D-Fructose 1,6-bisphosphate; Tyramine; Dimethylamine; Trimethylamine; Sulfoacetaldehyde; 2-Phospho-D-glycerate; Methanofuran; Coenzyme F420; Formylmethanofuran; O-Phospho-L-serine; S-Formylglutathione; N-Methyl-L-glutamate; Reduced coenzyme F420; Trimethylamine N-oxide; 5,6,7,8-Tetrahydromethanopterin; 5-Formyl-5,6,7,8-tetrahydromethanopterin; Methane; 3-Phosphonooxypyruvate; Coenzyme M; 2-(Methylthio)ethanesulfonate; 5,10-Methenyltetrahydromethanopterin; L-Malyl-CoA; 5,10-Methylenetetrahydromethanopterin; 5-Methyl-5,6,7,8-tetrahydromethanopterin; Coenzyme B; 5-Amino-6-(1-D-ribitylamino)uracil; Coenzyme M 7-mercaptoheptanoylthreonine-phosphate heterodisulfide; 3-Sulfopyruvate; D-arabino-Hex-3-ulose 6-phosphate; (2R)-O-Phospho-3-sulfolactate; (2R)-3-Sulfolactate; S-(Hydroxymethyl)glutathione; (R)-(Homo)2-citrate; 2-Oxopimelate; 2-Oxosuberate; 7-Oxoheptanoic acid; 7-Mercaptoheptanoic acid; 7-Mercaptoheptanoylthreonine; (-)-threo-Iso(homo)2-citrate; (R)-(Homo)3-citrate; (-)-threo-Iso(homo)3-citrate; 5-Methyl-H4SPT; Tetrahydrosarcinapterin; Coenzyme F420-3; Coenzyme F420-1; Coenzyme F420-0; 7,8-Didemethyl-8-hydroxy-5-deazariboflavin; (2S)-Lactyl-2-diphospho-5'-guanosine; (2S)-2-Phospholactate; cis-(Homo)2-aconitate; cis-(Homo)3-aconitate; gamma-Glutamyltyramine; (5-Formylfuran-3-yl)methyl phosphate; [5-(Aminomethyl)furan-3-yl]methyl phosphate; [5-(Aminomethyl)furan-3-yl]methyl diphosphate; (4-{4-[2-(gamma-L-Glutamylamino)ethyl]phenoxymethyl}furan-2-yl)methanamine; 5-Amino-5-(4-hydroxybenzyl)-6-(D-ribitylimino)-5,6-dihydrouracil; Dehydro coenzyme F420-0; Enolpyruvoyl-2-diphospho-5'-guanosine

## Related pathways
Glycolysis / Gluconeogenesis; Pentose phosphate pathway; Glycine, serine and threonine metabolism; Lysine biosynthesis; Glyoxylate and dicarboxylate metabolism; Other carbon fixation pathways; Riboflavin metabolism; Folate biosynthesis; Nitrogen metabolism; Sulfur metabolism
